Organism: Streptomyces sedi. Proteins placed by automatic annotation (unreviewed entries).

Sub-pathway: heme O from protoheme
Step 1 of 1: heme o synthase (EC 2.5.1.141). Genes: ctaB (FH715_15230, A0A5C4V272)
  heme b + (2E,6E)-farnesyl diphosphate + H2O = Fe(II)-heme o + diphosphate [RHEA:28070]

Pathway: heme O biosynthesis (porphyrin-containing compound metabolism) in Streptomyces sedi.
